Organism: Oceanidesulfovibrio indonesiensis. Proteins placed by automatic annotation (unreviewed entries).

Member: phenylacetate--CoA ligase (EC 6.2.1.30). Genes: DPQ33_15135 (A0A7M3MBG2), DPQ33_13510 (A0A7M3MCB0), DPQ33_12645 (A0A7M3MCF9), DPQ33_05355 (A0A7M3MHC3)
  2-phenylacetate + ATP + CoA = phenylacetyl-CoA + AMP + diphosphate [RHEA:20956]

Pathway: phenylacetate degradation (aromatic compound metabolism) in Oceanidesulfovibrio indonesiensis.
